Citrate cycle (TCA cycle) in unclassified Ruminococcaceae (metagenomic species pangenome msp_0641)
Subsystem of Gut microbiome atlas model msp_0641, a genome-scale metabolic model of unclassified Ruminococcaceae (metagenomic species pangenome msp_0641). It holds 7 reactions.
The model file names no subsystems; reactions are grouped by the subsystem or pathway that their identifiers have in BiGG, VMH, KEGG or MetaCyc, so a group may be only a fragment of its pathway.

1. Oxalosuccinate:NADP+ oxidoreductase (decarboxylating), EC 1.1.1.42
   H+ + Oxalosuccinate -> CO2 + 2-Oxoglutarate  (cytosol)

2. Pyruvate:carbon-dioxide ligase (ADP-forming), EC 6.4.1.1
   ATP + Pyruvate + H2CO3 <-> ADP + Phosphate + Oxaloacetate + H+  (cytosol)

3. Citrate oxaloacetate-lyase ((pro-3S)-CH2COO- -> acetyl-CoA), EC 2.3.3.1, 2.3.3.3, 4.1.3.7
   H2O + Acetyl-CoA + Oxaloacetate -> CoA + H+ + Citrate  (cytosol)

4. citrate hydro-lyase, EC 4.2.1.3, 4.2.1.4
   Citrate <-> H2O + cis-Aconitate  (cytosol)

5. isocitrate hydro-lyase, EC 4.2.1.3
   Isocitrate <-> H2O + cis-Aconitate  (cytosol)

6. Isocitrate:NADP+ oxidoreductase (decarboxylating), EC 1.1.1.42
   NADPH + H+ + Oxalosuccinate -> NADP + Isocitrate  (cytosol)

7. Succinate:ubiquinone oxidoreductase, EC 1.3.5.1
   Succinate + Q <-> Fumarate + QH2  (cytosol)